(R)-pantothenate biosynthesis in Bacillus timonensis

Class: Cofactor biosynthesis. Proteins placed by automatic annotation (unreviewed entries).

Sub-pathway: (R)-pantoate from 3-methyl-2-oxobutanoate
Step 1 of 2: 3-methyl-2-oxobutanoate hydroxymethyltransferase (EC 2.1.2.11). Genes: panB (E1I69_02015, A0A4S3PZU6)
  (6R)-5,10-methylene-5,6,7,8-tetrahydrofolate + 3-methyl-2-oxobutanoate + H2O = 2-dehydropantoate + (6S)-5,6,7,8-tetrahydrofolate [RHEA:11824]
Step 2 of 2: 2-dehydropantoate 2-reductase (EC 1.1.1.169). Genes: E1I69_16885 (A0A4S3PMY7), E1I69_18495 (A0A4S3PP83), E1I69_03625 (A0A4S3PXY6)
  (R)-pantoate + NADP(+) = 2-dehydropantoate + NADPH + H(+) [RHEA:16233]

Sub-pathway: beta-alanine from L-aspartate
Step 1 of 1: aspartate 1-decarboxylase (EC 4.1.1.11). Genes: panD (E1I69_02025, A0A4S3PZN3)
  L-aspartate + H(+) = beta-alanine + CO2 [RHEA:19497]

Sub-pathway: (R)-pantothenate from (R)-pantoate and beta-alanine
Step 1 of 1: pantoate--beta-alanine ligase (AMP-forming) (EC 6.3.2.1). Genes: panC (E1I69_02020, A0A4S3PZK9)
  (R)-pantoate + beta-alanine + ATP = (R)-pantothenate + AMP + diphosphate + H(+) [RHEA:10912]
